NAD(+) biosynthesis in Brachyspira pilosicoli 95/1000

Class: Cofactor biosynthesis. Proteins placed by automatic annotation (unreviewed entries).

Sub-pathway: nicotinate D-ribonucleotide from nicotinate
Step 1 of 1: nicotinate phosphoribosyltransferase (EC 6.3.4.21). Genes: pncB (BP951000_1713, D8IEX1)
  5-phospho-alpha-D-ribose 1-diphosphate + nicotinate + ATP + H2O = nicotinate beta-D-ribonucleotide + ADP + phosphate + diphosphate [RHEA:36163]

Sub-pathway: deamido-NAD(+) from nicotinate D-ribonucleotide
Step 1 of 1: nicotinate-nucleotide adenylyltransferase (EC 2.7.7.18). Genes: nadD (BP951000_0112, D8IA04)
  nicotinate beta-D-ribonucleotide + ATP + H(+) = deamido-NAD(+) + diphosphate [RHEA:22860]

Sub-pathway: NAD(+) from deamido-NAD(+) (L-Gln route)
Step 1 of 1: NAD(+) synthase (glutamine-hydrolyzing) (EC 6.3.5.1). Genes: nadE (BP951000_2285, D8IAC8)
  deamido-NAD(+) + L-glutamine + ATP + H2O = L-glutamate + AMP + diphosphate + NAD(+) + H(+) [RHEA:24384]
